A KEGG organism pathway
Organism: Pseudomonas inefficax (Prokaryotes > Bacteria > other Gammaproteobacteria > Pseudomonas)
Genes are placed on KEGG's reference pathway by orthology. The organism may not use every step.
Only part of this genome's gene assignments is listed here.

## Genes
- ppk1 (RIN61_10955): polyphosphate kinase [K00937; EC 2.7.4.1]
- pnp (RIN61_07875): polyribonucleotide nucleotidyltransferase [K00962; EC 2.7.7.8]
- eno (RIN61_17580): enolase 1/2/3 [K01689; EC 4.2.1.11]
- rho (RIN61_10940): transcription termination factor Rho [K03628]
- recQ (RIN61_04310): ATP-dependent DNA helicase RecQ [K03654; EC 5.6.2.4]
- hfq (RIN61_09200): host factor-I protein [K03666]
- rhlB (RIN61_07055): ATP-dependent RNA helicase RhlB [K03732; EC 5.6.2.7]
- dnaK (RIN61_07985): molecular chaperone DnaK [K04043]
- groL (RIN61_06725): chaperonin GroEL [K04077; EC 5.6.1.7]
- rne (RIN61_19055): ribonuclease E [K08300; EC 3.1.26.12]
- RIN61_09645: DEAD/DEAH box helicase [K11927; EC 5.6.2.7]
- rnr (RIN61_09145): ribonuclease R [K12573; EC 3.1.13.1]
- ppk2 (RIN61_13230): polyphosphate kinase [K22468; EC 2.7.4.34]
- ppk2 (RIN61_15580): polyphosphate kinase [K22468; EC 2.7.4.34]

The pathway described above: RNA degradation - Pseudomonas inefficax
KEGG pathway pix03018
Class: Genetic Information Processing > Folding, sorting and degradation

The correct processing, quality control and turnover of cellular RNA molecules are critical to many aspects in the expression of genetic information. In eukaryotes, two major pathways of mRNA decay exist and both pathways are initiated by poly(A) shortening of the mRNA. In the 5' to 3' pathway, this is followed by decapping which then permits the 5' to 3' exonucleolytic degradation of transcripts. In the 3' to 5' pathway, the exosome, a large multisubunit complex, plays a key role. The exosome exists in archaeal cells, too. In bacteria, endoribonuclease E, a key enzyme involved in RNA decay and processing, organizes a protein complex called degradosome. RNase E or R interacts with the phosphate-dependent exoribonuclease polynucleotide phosphorylase, DEAD-box helicases, and additional factors in the RNA-degrading complex.
